Propanoate metabolism - Salinicoccus bachuensis
KEGG pathway sbah00640
Organism: Salinicoccus bachuensis (Prokaryotes > Bacteria > Bacilli > Salinicoccus)
Projected from a reference pathway through KEGG orthologs, so not all of it need apply to this organism.
Only part of this genome's gene assignments is listed here.
Class: Metabolism > Carbohydrate metabolism

Reactions:
  Oxaloacetate + Propanoyl-CoA <=> 2-Methylcitrate. 2-Methylcitrate + CoA <=> Propanoyl-CoA + Oxaloacetate + H2O (R00931, EC 2.3.3.5). Catalysed by 2-methylcitrate synthase: RQP18_07725.
  (Z)-But-2-ene-1,2,3-tricarboxylate <=> (2S,3R)-3-Hydroxybutane-1,2,3-tricarboxylate. (2S,3R)-3-Hydroxybutane-1,2,3-tricarboxylate <=> (Z)-But-2-ene-1,2,3-tricarboxylate + H2O (R04425, EC 4.2.1.99). Catalysed by aconitate hydratase A / 2-methylisocitrate dehydratase: acnA (RQP18_07420), acnA (RQP18_11965).
  Propanoyl-CoA <=> Propionyladenylate. Propionyladenylate + CoA <=> AMP + Propanoyl-CoA (R00926, EC 6.2.1.1). Catalysed by acetyl-CoA synthetase: acsA (RQP18_08090), acsA (RQP18_09030).
  Propionyladenylate <=> Propanoate. ATP + Propanoate <=> Diphosphate + Propionyladenylate (R01354, EC 6.2.1.1). Catalysed by acetyl-CoA synthetase: acsA.
  Propanoyl phosphate <=> Propanoyl-CoA. Propanoyl-CoA + Orthophosphate <=> Propanoyl phosphate + CoA (R00921, EC 2.3.1.8). Catalysed by phosphate acetyltransferase: pta (RQP18_12345).
  2-Oxobutanoate <=> Propanoyl-CoA. 2-Oxobutanoate + CoA <=> Propanoyl-CoA + Formate (R06987, EC 2.3.1.54). Catalysed by formate C-acetyltransferase: pflB (RQP18_00305).
  Enzyme N6-(dihydrolipoyl)lysine => Enzyme N6-(lipoyl)lysine. Enzyme N6-(dihydrolipoyl)lysine + NAD+ <=> Enzyme N6-(lipoyl)lysine + NADH + H+ (R07618, EC 1.8.1.4). Catalysed by dihydrolipoyl dehydrogenase: lpdA (RQP18_04480), lpdA (RQP18_06760).
  Propenoyl-CoA => Propanoyl-CoA. Propanoyl-CoA + NADP+ <=> Propenoyl-CoA + NADPH + H+ (R00919, EC 1.3.1.-). Catalysed by acrylyl-CoA reductase (NADPH): RQP18_01635.
  beta-Alanine <=> 3-Oxopropanoate. beta-Alanine + 2-Oxoglutarate <=> 3-Oxopropanoate + L-Glutamate (R00908, EC 2.6.1.19). Catalysed by 4-aminobutyrate aminotransferase / (S)-3-amino-2-methylpropionate transaminase / 5-aminovalerate transaminase: gabT (RQP18_03945).
  Acetyl-CoA => Malonyl-CoA. ATP + Acetyl-CoA + HCO3- <=> ADP + Orthophosphate + Malonyl-CoA (R00742, EC 6.4.1.2). Catalysed by acetyl-CoA carboxylase, biotin carboxylase subunit: accC (RQP18_06690), accC (RQP18_09465); acetyl-CoA carboxylase carboxyl transferase subunit beta: accD (RQP18_07760).
  Succinate <=> Succinyl-CoA. ATP + Succinate + CoA <=> ADP + Orthophosphate + Succinyl-CoA (R00405, EC 6.2.1.5). Catalysed by succinyl-CoA synthetase alpha subunit: sucD (RQP18_05100); succinyl-CoA synthetase beta subunit: sucC (RQP18_05095).
  Glycerone phosphate => Methylglyoxal. Glycerone phosphate <=> Methylglyoxal + Orthophosphate (R01016, EC 4.2.3.3). Catalysed by methylglyoxal synthase: mgsA (RQP18_07030).
